Pathway: Teichoic acid biosynthesis - Pedobacter aquae
KEGG pathway pej00552
Organism: Pedobacter aquae (Prokaryotes > Bacteria > Bacteroidota > Pedobacter)
Derived from the reference map by orthology, which does not show that the pathway is active here.
Class: Metabolism > Glycan biosynthesis and metabolism

Reactions
- di-trans,poly-cis-Undecaprenyl diphosphate => di-trans,poly-cis-Undecaprenyl phosphate. di-trans,poly-cis-Undecaprenyl diphosphate + H2O <=> di-trans,poly-cis-Undecaprenyl phosphate + Orthophosphate (R05627, EC 3.6.1.27). Catalysed by undecaprenyl-diphosphatase: FYC62_08900.
- UDP-N-acetyl-D-glucosamine + di-trans,poly-cis-Undecaprenyl phosphate => N-Acetyl-alpha-D-glucosaminyl-diphospho-ditrans,octacis-undecaprenol. UDP-N-acetyl-D-glucosamine + di-trans,poly-cis-Undecaprenyl phosphate <=> N-Acetyl-alpha-D-glucosaminyl-diphospho-ditrans,octacis-undecaprenol + UMP (R12859, EC 2.7.8.33). Catalysed by UDP-GlcNAc:undecaprenyl-phosphate/decaprenyl-phosphate GlcNAc-1-phosphate transferase: FYC62_00790.
